# Cd55b
Organism: Mus musculus (translated from human by orthology)
Evidence: text mining, prediction, high-throughput screens or automatic expansion of pathway diagrams; not curated as such by hand
Identifier: E9QAP4

Text-mined or predicted regulation:
Dnmt1 (DNA (cytosine-5)-methyltransferase 1) induces transcription of Cd55b [ExTRI; PMID 23284745]
Foxo3 (Forkhead box protein O3) induces transcription of Cd55b [TFactS, DoRothEA confidence D; PMID 12351634]
Kdm5a (Lysine-specific demethylase 5A) induces transcription of Cd55b [ExTRI; PMID 20406991]
Transcription factors without a cited paper, each regulates transcription of Cd55b: Atf1, Cebpg, Elf3, Foxj2, Foxk2, Foxm1, Gata6, Hmbox1, Irf1, Jun, Nr1h2, Pou2f1, Sox6, Spi1, Spib, Tbp, Zhx1, Znf207, Znf318 [ReMap, DoRothEA confidence D]; Cebpa, Ctcf, E2f4, Esr1, Fos, Gata2, Hnf4a, Stat1, Tal1 [PAZAR, DoRothEA confidence D]; Creb1 [RegNetwork, TRED, DoRothEA confidence D]; Ep300, Gtf2f1, Myc, Rad21, Smarca4, Zzz3 [ENCODE-proximal]; Foxa1, Gata3, Tfap2c [ENCODE-proximal, PAZAR, DoRothEA confidence D]; Jund [ENCODE-proximal, ReMap, DoRothEA confidence D]; Maff [ARACNe-GTEx, ReMap, DoRothEA confidence C]